CTP biosynthesis via salvage pathway in Cinara cedri

Class: Pyrimidine metabolism. Proteins placed by automatic annotation (unreviewed entries).

Sub-pathway: CTP from cytidine
Step 1 of 3: uridine/cytidine kinase (EC 2.7.1.48). Genes: CINCED_3A011515 (A0A5E4MPG7)
  uridine + ATP = UMP + ADP + H(+) [RHEA:16825]
  cytidine + ATP = CMP + ADP + H(+) [RHEA:24674]
Step 1 of 3: uridine/cytidine kinase (EC 2.7.1.48). Genes: CINCED_3A016699 (A0A5E4MK13), CINCED_3A011515 (A0A5E4MP97)
  cytidine + ATP = CMP + ADP + H(+) [RHEA:24674]
  uridine + ATP = UMP + ADP + H(+) [RHEA:16825]
